Organism: Panicum hallii
Source: PhalliiCyc enzyme list, placed on PMN pathways by enzyme name (computationally predicted pathway/genome database)

Reaction steps:
1. β-D-fructofuranose 6-phosphate <=> D-mannopyranose 6-phosphate (EC 5.3.1.8)
   enzyme: mannose-6-phosphate isomerase, encoded by Pahal.5G458500, Pahal.8G224200
2. D-mannopyranose 6-phosphate => α-D-mannose 1-phosphate (EC 5.4.2.8)
   enzyme: phosphomannomutase, encoded by Pahal.2G115800, Pahal.7G341500, Pahal.8G125500, Pahal.4G191600
3. H+ + α-D-mannose 1-phosphate + GTP => GDP-α-D-mannose + diphosphate (EC 2.7.7.13)
   enzyme: mannose-1-phosphate guanylyltransferase, encoded by Pahal.5G091700, Pahal.9G518400, Pahal.9G559600, Pahal.4G157300
4. GDP-α-D-mannose <=> GDP-β-L-galactose (EC 5.1.3.18)
   no enzyme is linked to this step in the database
5. GDP-β-L-galactose + phosphate => H+ + GDP + β-L-galactose 1-phosphate (EC 2.7.7.69)
   enzyme: GDP-L-galactose phosphorylase, encoded by Pahal.3G053200, Pahal.5G054500, Pahal.3G495800
6. β-L-galactose 1-phosphate + H2O => L-galactopyranose + phosphate (EC 3.1.3.93)
   enzyme: L-galactose 1-phosphate phosphatase, encoded by Pahal.5G424200
7. L-galactopyranose + NAD+ => H+ + L-galactono-1,4-lactone + NADH (EC 1.1.1.316)
   enzyme: L-galactose dehydrogenase, encoded by Pahal.3G429000
8. 2 oxidized c-type cytochrome + L-galactono-1,4-lactone => L-ascorbate + 2 reduced c-type cytochrome + 3 H+ (EC 1.3.2.3)
   no enzyme is linked to this step in the database

Genes (15): Pahal.5G458500, Pahal.8G224200, Pahal.2G115800, Pahal.7G341500, Pahal.8G125500, Pahal.4G191600, Pahal.5G091700, Pahal.9G518400, Pahal.9G559600, Pahal.4G157300, Pahal.3G053200, Pahal.5G054500, Pahal.3G495800, Pahal.5G424200, Pahal.3G429000

Pathway name: L-ascorbate biosynthesis I (L-galactose pathway)

Identifier: PWY-882
Synonyms: vitamin C biosynthesis; ascorbic acid biosynthesis; L-ascorbic acid biosynthesis I; Smirnoff-Wheeler pathway
Pathway class: Ascorbate Biosynthesis
Evidence in the reference record: computational

Summary (from the reference record of this pathway):
Ascorbate (vitamin C) is an important antioxidant and an enzyme cofactor. Higher plants and higher animals (but not humans) can synthesize ascorbate. Plants provide the major dietary vitamin C source for humans. The plant ascorbate biosynthesis pathways have only been recently proposed. They differ from what was found in mammals. About the different routes of ascorbate biosynthesis in plants: The existence of alternative routes in plants and the contribution of each route to ascorbate biosynthesis in vivo have been under debate. Wheeler et al originally proposed a so called linear L-galactose pathway (depicted here) that will require PMI (phosphomannose isomerase), PMM (phosphomannomutase) and VTC1 (GDP-D-mannose pyrophosphorylase) among the others [PMID 9620799]. The failure of detecting PMI activity in many plants in the past has prompted the search for alternative routes and the subsequent proposal of the L-gulose pathway (see L-ascorbate biosynthesis II (L-gulose pathway)) [PMID 12954627], VTC2 cycle (see VTC2 cycle) [PMID 17485667], and extended VTC2 cycle (see extended VTC2 cycle) [PMID 17950389]. However, the recent detection of PMI activity in Arabidopsis, the lower ascorbate contents observed in a PMI silencing line of tobacco, and conversely the higher ascorbate contents obtained in a PMI over-expressing line, and the lower ascorbate levels in the Arabidopsis VTC1 mutants all argue in favor of the linear L-galactose pathway (reviewed in [PMID 18824398]). Another controversial is on VTC2/VTC5. Two activities of VTC2 have been reported, GDP-L-galactose phosphorylase and GDP-L-galactose: hexose-1-P guanylyltransferase. One study suggested the major activity of VTC2 being the guanylyltransferase activity [PMID 17485667], whereas another study suggested phosphorylase being the major activity of VTC2 [PMID 17462988]. The guanylyltransferase activity is critical for the VTC2 cycle and the extended VTC2 cycle. Nonetheless, both activities lead to the formation of L-galactose-1-P, an intermediate in the L-galactose pathway. Arabidopsis double mutants of VTC2/VTC5 are seedling lethal, which can be rescued by supplementation with L-galactose [PMID 17877701]. It demonstrates that the L-galactose pathway is a critical source of ascorbate, at least in Arabidopsis. The extended VTC2 cycle, includes an extra yet unidentified enzyme in comparison with the VTC2 cycle. The putative GDP-D-mannose 2"-epimerase catalyzes the reversible conversion of GDP-D-glucose to GDP-D-mannose. GDP-D-glucose, that can be formed by VTC2, strongly inhibits the GDP-D-mannose 3",5"-epimerase, another enzyme in the VTC2 cycle. Thus, the conversion of the "toxic" GDP-D-glucose by the extended VTC2 cycle puts the pathway in favor over the original VTC2 cycle (reviewed in [PMID 17950389]). In addition, the extended VTC2 cycle can make direct use of D-glucose-1-P which is derived from photosynthesis. The intermediate GDP-sugars in ascorbate biosynthesis are also substrates for cell wall polysaccharides and protein glycosylation. Regulation of ascorbate biosynthesis: Ascorabte biosynthesis is regulated at multiple levels (reviewed in [PMID 18824398]). Jasmonates, which have been shown to increase ascorbate levels in Arabidopsis, were found to induce expression of several genes in the ascorbate biosynthesis pathway, including VTC1, GME (GDP-D-mannose 3",5"-epimerase), and VTC2/VTC5. In addition, VTC2/VTC5, VTC4 (L-galactose-1-P phosphatase), and L-galactono-1,4-lactone dehydrogenase which catalyzes the last step of the L-galactose pathway, were shown regulated by light. The enzyme activity of GME was found under feedback inhibition. Feedback inhibition of VTC2, not at the enzyme activity level, were indicated at the transcriptional level. Experiments with Arabidopsis cell suspension culture indicate that the rate limiting step in ascorbate biosynthesis occurs between D-mannose and L-galactose [PMID 10517845, 16413588]. GME possibly catalyzes the rate limiting step in this pathway [PMID 16413588].
